Clusters of the STRING functional association network
Organism: Sorghum bicolor
Each line gives the genes, then the name.

A0A1B6P960, A0A1B6Q125, A0A1W0VZG2, A0A1Z5SBF8, C5WT10_SORBI, C5X7S5_SORBI -> cysteine-tRNA ligase activity, and rRNA (guanine) methyltransferase activity
C5XKA6_SORBI, C5XU17_SORBI, C5YQZ4_SORBI, C5Z225_SORBI, C5Z6N1_SORBI -> Mixed, incl. Thiosulfate transmembrane transporter activity, and Response to freezing
A0A1B6P9B7, A0A1B6PF26, A0A1B6PFF1, A0A1B6PIV8, A0A1B6QIT1, A0A1Z5RFT7, A0A1Z5RQI6, A0A1Z5SBK6, C5WRR2_SORBI, C5WS08_SORBI, C5WUX4_SORBI, C5WX47_SORBI, C5X4G6_SORBI, C5XJG8_SORBI, C5XZX4_SORBI, C5YM98_SORBI, C5Z3G0_SORBI -> Mixed, incl. PPC domain, and Protein WAVE-DAMPENED 2-like
A0A1B6PF26, A0A1B6QIT1, A0A1Z5RQI6, A0A1Z5SBK6, C5WRR2_SORBI, C5WS08_SORBI, C5WUX4_SORBI, C5WX47_SORBI, C5XJG8_SORBI, C5XZX4_SORBI, C5YM98_SORBI, C5Z3G0_SORBI -> Mixed, incl. PPC domain, and Protein WAVE-DAMPENED 2-like
A0A1Z5RQI6, A0A1Z5SBK6, C5WRR2_SORBI, C5WUX4_SORBI, C5WX47_SORBI -> Mixed, incl. Protein WAVE-DAMPENED 2-like, and Basic helix-loop-helix leucine zipper transcription factor
A0A1B6P8M6, A0A1B6PHT1, A0A1B6QCM7, A0A1B6QHN1, A0A1Z5S5J4, C5WRK8_SORBI, C5X2C5_SORBI, C5XBA2_SORBI, C5XD61_SORBI, C5XKZ0_SORBI, C5XSR4_SORBI, C5YAF0_SORBI, C5YCX8_SORBI, C5YLA6_SORBI, C5Z0U7_SORBI -> Mixed, incl. Pat1-like, and QWRF family
A0A1B6QHN1, A0A1Z5S5J4, C5XBA2_SORBI, C5XD61_SORBI, C5YAF0_SORBI, C5Z0U7_SORBI -> Mixed, incl. Telomere repeat-binding protein, plant, and PAS fold-2
A0A1B6PHT1, C5WRK8_SORBI, C5X2C5_SORBI, C5XSR4_SORBI, C5YCX8_SORBI, C5YLA6_SORBI -> Mixed, incl. Zinc finger protein 3-like, and EF-hand domain pair
A0A1B6Q508, A0A1B6QA43, A0A1B6QJE5, C5XNA7_SORBI, C5XS13_SORBI -> Mixed, incl. Autophagy-related protein 16, and Endoplasmic reticulum vesicle transporter
A0A1B6Q7U1, A0A1B6QB57, A0A1B6QIX9, A0A1Z5R6T4, C5WR22_SORBI, C5WX13_SORBI, C5XS39_SORBI, C5Y9Z9_SORBI, C5YMP0_SORBI, C5YVI8_SORBI, C5Z3T9_SORBI, C5Z3U0_SORBI, C5Z8L2_SORBI -> Mixed, incl. Early nodulin 93 ENOD93 protein, and NEMP family
A0A1B6QIX9, A0A1Z5R6T4, C5WR22_SORBI, C5Y9Z9_SORBI, C5Z3T9_SORBI, C5Z3U0_SORBI -> Mixed, incl. Early nodulin 93 ENOD93 protein, and NEMP family
A0A1W0W0E8, C5WMW4_SORBI, C5WW80_SORBI, C5WZQ0_SORBI, C5X9D6_SORBI, C5XE70_SORBI, C5XGR5_SORBI, C5XL93_SORBI, C5YA18_SORBI, C5YVE3_SORBI, C5YZ68_SORBI -> Mixed, incl. SH3 domain, and Dynamin GTPase effector domain
C5WW80_SORBI, C5X9D6_SORBI, C5XGR5_SORBI, C5YVE3_SORBI, C5YZ68_SORBI -> SH3 domain, and Dynamin GTPase effector domain
A0A194YP35, A0A1B6PTL0, A0A1B6QEM6, A0A1W0VU61, A0A1Z5RAZ2, C5WLZ9_SORBI, C5WM48_SORBI, C5WVW0_SORBI, C5X1T1_SORBI, C5X9M2_SORBI, C5XIL8_SORBI, C5XKB1_SORBI, C5XQ85_SORBI, C5Y8P7_SORBI, C5Y9R1_SORBI, C5YFJ7_SORBI, C5YKT2_SORBI, C5YT71_SORBI, C5YZY3_SORBI -> Mixed, incl. Endoplasmic reticulum vesicle transporter, and Ferrous iron transport protein B
A0A194YLY8, A0A1B6P8S4, A0A1B6P938, A0A1B6PAI4, A0A1B6PAX9, A0A1B6PMN1, A0A1B6PMQ5, A0A1B6PQZ4, A0A1B6Q1A6, A0A1B6Q4D9, A0A1B6Q4M8, A0A1B6Q930, A0A1B6QHV5, A0A1B6QJT3, A0A1B6QMX7, A0A1B6QN72, SORBI_3K044414, A0A1W0VQX3, A0A1W0VSX2, A0A1W0VV08, A0A1W0VWS6, A0A1W0VY69, A0A1W0W1R2, A0A1W0W4B3, A0A1Z5R442, A0A1Z5R6U5, A0A1Z5RC65, A0A1Z5RD48, A0A1Z5RGB2, A0A1Z5RHC9, A0A1Z5RHJ4, A0A1Z5RHY4, A0A1Z5RIH0, A0A1Z5RIJ7, A0A1Z5RJR0, A0A1Z5S4H6, A0A1Z5S4K5, A0A1Z5SAU8, C5WXM6_SORBI, C5WYM0_SORBI, C5WYM2_SORBI, C5WYR6_SORBI, C5WZ92_SORBI, C5X279_SORBI, C5X317_SORBI, C5X320_SORBI, C5X3D1_SORBI, C5X3Z6_SORBI, C5X6P7_SORBI, C5XDS2_SORBI, C5XEA6_SORBI, C5XI70_SORBI, C5XII5_SORBI, C5XJH1_SORBI, C5Y4Z8_SORBI, C5YIU8_SORBI, C5YN08_SORBI, C5YPA0_SORBI, C5YZQ7_SORBI -> Mixed, incl. Homeobox-leucine zipper protein GLABRA2/ANL2/PDF2/ATML1-like, and Non-membrane spanning protein tyrosine kinase activity
A0A194YLY8, A0A1B6P8S4, A0A1B6PAI4, A0A1B6PAX9, A0A1B6PMN1, A0A1B6PQZ4, A0A1B6Q1A6, A0A1B6Q4D9, A0A1B6Q4M8, A0A1B6Q930, A0A1B6QJT3, A0A1B6QMX7, A0A1B6QN72, SORBI_3K044414, A0A1W0VQX3, A0A1W0VSX2, A0A1W0VV08, A0A1W0VWS6, A0A1W0VY69, A0A1W0W1R2, A0A1W0W4B3, A0A1Z5R442, A0A1Z5R6U5, A0A1Z5RC65, A0A1Z5RD48, A0A1Z5RGB2, A0A1Z5RHC9, A0A1Z5RHJ4, A0A1Z5RHY4, A0A1Z5RIH0, A0A1Z5RIJ7, A0A1Z5RJR0, A0A1Z5S4H6, A0A1Z5S4K5, A0A1Z5SAU8, C5WXM6_SORBI, C5WYM0_SORBI, C5WYM2_SORBI, C5WYR6_SORBI, C5WZ92_SORBI, C5X279_SORBI, C5X317_SORBI, C5X320_SORBI, C5X3D1_SORBI, C5X3Z6_SORBI, C5X6P7_SORBI, C5XDS2_SORBI, C5XEA6_SORBI, C5XI70_SORBI, C5XII5_SORBI, C5XJH1_SORBI, C5YIU8_SORBI, C5YN08_SORBI, C5YZQ7_SORBI -> Mixed, incl. Homeobox-leucine zipper protein GLABRA2/ANL2/PDF2/ATML1-like, and Non-membrane spanning protein tyrosine kinase activity
A0A194YLY8, A0A1B6P8S4, A0A1B6PAI4, A0A1B6PAX9, A0A1B6PMN1, A0A1B6PQZ4, A0A1B6Q1A6, A0A1B6Q4D9, A0A1B6Q4M8, A0A1B6Q930, A0A1B6QJT3, A0A1B6QMX7, SORBI_3K044414, A0A1W0VQX3, A0A1W0VSX2, A0A1W0VV08, A0A1W0VWS6, A0A1W0VY69, A0A1W0W1R2, A0A1W0W4B3, A0A1Z5R442, A0A1Z5R6U5, A0A1Z5RC65, A0A1Z5RD48, A0A1Z5RGB2, A0A1Z5RHC9, A0A1Z5RHJ4, A0A1Z5RHY4, A0A1Z5RIH0, A0A1Z5RJR0, A0A1Z5S4H6, A0A1Z5S4K5, A0A1Z5SAU8, C5WXM6_SORBI, C5WYM0_SORBI, C5WYM2_SORBI, C5WYR6_SORBI, C5WZ92_SORBI, C5X279_SORBI, C5X317_SORBI, C5X320_SORBI, C5X3D1_SORBI, C5X3Z6_SORBI, C5X6P7_SORBI, C5XEA6_SORBI, C5XI70_SORBI, C5XJH1_SORBI, C5YIU8_SORBI, C5YZQ7_SORBI -> Mixed, incl. Homeobox-leucine zipper protein GLABRA2/ANL2/PDF2/ATML1-like, and Protein of unknown function DUF2985
A0A194YLY8, A0A1B6P8S4, A0A1B6PAI4, A0A1B6PAX9, A0A1B6PMN1, A0A1B6PQZ4, A0A1B6Q4D9, A0A1B6Q4M8, A0A1B6Q930, A0A1B6QJT3, A0A1B6QMX7, SORBI_3K044414, A0A1W0VQX3, A0A1W0VSX2, A0A1W0VV08, A0A1W0VWS6, A0A1W0VY69, A0A1W0W1R2, A0A1W0W4B3, A0A1Z5R442, A0A1Z5RC65, A0A1Z5RGB2, A0A1Z5RHC9, A0A1Z5RHJ4, A0A1Z5RHY4, A0A1Z5RIH0, A0A1Z5RJR0, A0A1Z5S4K5, A0A1Z5SAU8, C5WXM6_SORBI, C5WYM0_SORBI, C5WYM2_SORBI, C5WYR6_SORBI, C5WZ92_SORBI, C5X279_SORBI, C5X3Z6_SORBI, C5X6P7_SORBI, C5XI70_SORBI, C5XJH1_SORBI, C5YIU8_SORBI, C5YZQ7_SORBI -> Mixed, incl. START domain, and Protein of unknown function DUF2985
A0A1B6P8S4, A0A1B6PAX9, A0A1B6PMN1, A0A1B6PQZ4, A0A1B6Q4D9, A0A1B6Q930, A0A1B6QJT3, SORBI_3K044414, A0A1W0VQX3, A0A1W0VSX2, A0A1W0VV08, A0A1W0VY69, A0A1W0W1R2, A0A1W0W4B3, A0A1Z5R442, A0A1Z5RC65, A0A1Z5RGB2, A0A1Z5RHJ4, A0A1Z5RHY4, A0A1Z5RIH0, A0A1Z5S4K5, A0A1Z5SAU8, C5WXM6_SORBI, C5WYM0_SORBI, C5WYM2_SORBI, C5WYR6_SORBI, C5WZ92_SORBI, C5X279_SORBI, C5X3Z6_SORBI, C5XI70_SORBI, C5XJH1_SORBI, C5YIU8_SORBI, C5YZQ7_SORBI -> Mixed, incl. START domain, and Protein of unknown function DUF2985
A0A1B6PAX9, A0A1B6PQZ4, A0A1B6Q4D9, A0A1B6Q930, SORBI_3K044414, A0A1W0VQX3, A0A1W0VSX2, A0A1W0VV08, A0A1W0VY69, A0A1W0W1R2, A0A1W0W4B3, A0A1Z5R442, A0A1Z5RGB2, A0A1Z5RHY4, A0A1Z5RIH0, A0A1Z5S4K5, C5WXM6_SORBI, C5WYM0_SORBI, C5WYM2_SORBI, C5WYR6_SORBI, C5X279_SORBI, C5X3Z6_SORBI, C5XJH1_SORBI, C5YIU8_SORBI, C5YZQ7_SORBI -> Mixed, incl. Protein of unknown function DUF2985, and START domain
A0A1B6PAX9, A0A1B6PQZ4, A0A1B6Q4D9, A0A1B6Q930, SORBI_3K044414, A0A1W0VQX3, A0A1W0VV08, A0A1W0VY69, A0A1W0W1R2, A0A1W0W4B3, A0A1Z5R442, A0A1Z5RGB2, A0A1Z5RHY4, A0A1Z5S4K5, C5WYM0_SORBI, C5WYR6_SORBI, C5X279_SORBI, C5X3Z6_SORBI, C5YIU8_SORBI -> Mixed, incl. B3 DNA binding domain, and Protein of unknown function DUF2985
A0A1B6PQZ4, A0A1B6Q930, SORBI_3K044414, A0A1W0VQX3, A0A1W0VV08, A0A1W0VY69, A0A1W0W1R2, A0A1W0W4B3, A0A1Z5R442, A0A1Z5RHY4, A0A1Z5S4K5, C5WYM0_SORBI, C5WYR6_SORBI, C5YIU8_SORBI -> Mixed, incl. B3 DNA binding domain, and START domain
A0A1W0VV08, A0A1W0VY69, A0A1W0W1R2, A0A1W0W4B3, C5WYR6_SORBI -> Mixed, incl. B3 DNA binding domain, and Sulfotransferase domain
A0A1B6PTL0, A0A1B6QEM6, C5WVW0_SORBI, C5X1T1_SORBI, C5XIL8_SORBI, C5XKB1_SORBI, C5Y9R1_SORBI, C5YKT2_SORBI, C5YT71_SORBI, C5YZY3_SORBI -> Endoplasmic reticulum vesicle transporter, and GTP-binding protein EngA
A0A1B6Q930, SORBI_3K044414, A0A1Z5R442, A0A1Z5RHY4, C5WYM0_SORBI, C5YIU8_SORBI -> Mixed, incl. Sesquiterpene metabolic process, and B3 DNA binding domain
A0A1B6PAX9, A0A1B6Q4D9, A0A1Z5RGB2, C5X279_SORBI, C5X3Z6_SORBI -> Mixed, incl. Protein of unknown function DUF2985, and Protein of unknown function (DUF1644)
A0A1W0VSX2, A0A1Z5RIH0, C5WXM6_SORBI, C5WYM2_SORBI, C5YZQ7_SORBI -> Mixed, incl. Sesquiterpene metabolic process, and Glycosyltransferase family 43
A0A1B6PTL0, C5WVW0_SORBI, C5XIL8_SORBI, C5Y9R1_SORBI, C5YKT2_SORBI -> Ferrous iron transport protein B, and Glucose inhibited division protein A
A0A1B6P8S4, A0A1B6QJT3, A0A1Z5RC65, A0A1Z5RHJ4, C5WZ92_SORBI -> Mixed, incl. Cold-regulated 413 protein, and Dormancy/auxin associated protein
A0A194YLY8, A0A1B6PAI4, A0A1B6Q4M8, A0A1B6QMX7, A0A1W0VWS6, A0A1Z5RHC9, A0A1Z5RJR0, C5X6P7_SORBI -> Mixed, incl. Zinc finger protein 3-like, and Protein of unknown function DUF2985
A0A1B6QN72, A0A1Z5RIJ7, C5XDS2_SORBI, C5XII5_SORBI, C5YN08_SORBI -> Mixed, incl. PAM2-containing protein CID1/CID2, and Protein of unknown function DUF716
A0A1B6P9U1, A0A1B6PQX3, A0A1W0VVQ5, C5X6P6_SORBI, C5YZI6_SORBI -> Mixed, incl. BZR family, and Root cap
A0A1B6P9Q7, A0A1B6QI64, C5XHP0_SORBI, C5XJV9_SORBI, C5XYA6_SORBI, C5Y0Q8_SORBI -> Mixed, incl. Actin-fragmin kinase, catalytic, and Preprophase band
A0A194YLA0, A0A194YQF9, A0A1B6P9J5, A0A1B6P9W9, A0A1B6PM40, A0A1B6PSG4, A0A1B6Q3D1, A0A1W0VWC7, A0A1W0VY30, A0A1W0W7J4, A0A1Z5RDG2, C5WM06_SORBI, C5WNE8_SORBI, C5WR55_SORBI, C5WV18_SORBI, C5WVR3_SORBI, C5WY69_SORBI, C5WZ13_SORBI, C5WZQ8_SORBI, C5X031_SORBI, C5X166_SORBI, C5X4F2_SORBI, C5X9L4_SORBI, C5XA44_SORBI, C5XE98_SORBI, C5XG36_SORBI, C5XG65_SORBI, C5XMC3_SORBI, C5XMI2_SORBI, C5XNW3_SORBI, C5XP39_SORBI, C5XQK3_SORBI, C5XRT7_SORBI, C5XS64_SORBI, C5XSI6_SORBI, C5XSY2_SORBI, C5XVK1_SORBI, C5Y986_SORBI, C5YD15_SORBI, C5YD44_SORBI, C5YXI9_SORBI, C5Z268_SORBI, C5Z327_SORBI, C5Z4E0_SORBI, C5Z4E2_SORBI -> Mixed, incl. Glycosyltransferase 61, and Protein of unknown function DUF1644
A0A194YLA0, A0A194YQF9, A0A1B6P9J5, A0A1B6P9W9, A0A1B6PM40, A0A1B6PSG4, A0A1B6Q3D1, A0A1W0VWC7, A0A1W0VY30, A0A1W0W7J4, A0A1Z5RDG2, C5WM06_SORBI, C5WNE8_SORBI, C5WR55_SORBI, C5WV18_SORBI, C5WVR3_SORBI, C5WY69_SORBI, C5WZ13_SORBI, C5WZQ8_SORBI, C5X031_SORBI, C5X166_SORBI, C5X4F2_SORBI, C5X9L4_SORBI, C5XA44_SORBI, C5XG36_SORBI, C5XG65_SORBI, C5XMC3_SORBI, C5XNW3_SORBI, C5XP39_SORBI, C5XQK3_SORBI, C5XRT7_SORBI, C5XSI6_SORBI, C5XSY2_SORBI, C5XVK1_SORBI, C5Y986_SORBI, C5YD15_SORBI, C5YD44_SORBI, C5YXI9_SORBI, C5Z327_SORBI, C5Z4E0_SORBI -> Mostly uncharacterized, incl. Protein of unknown function DUF1644, and Trihelix transcription factor ASIL1/2-like
A0A194YLA0, A0A194YQF9, A0A1B6P9J5, A0A1B6P9W9, A0A1B6PM40, A0A1B6PSG4, A0A1B6Q3D1, A0A1W0VWC7, A0A1W0VY30, A0A1Z5RDG2, C5WM06_SORBI, C5WNE8_SORBI, C5WR55_SORBI, C5WV18_SORBI, C5WY69_SORBI, C5WZQ8_SORBI, C5X031_SORBI, C5X4F2_SORBI, C5X9L4_SORBI, C5XA44_SORBI, C5XG36_SORBI, C5XG65_SORBI, C5XMC3_SORBI, C5XNW3_SORBI, C5XP39_SORBI, C5XQK3_SORBI, C5XRT7_SORBI, C5XSI6_SORBI, C5XSY2_SORBI, C5XVK1_SORBI, C5Y986_SORBI, C5YD15_SORBI, C5YD44_SORBI, C5YXI9_SORBI, C5Z327_SORBI -> Mixed, incl. Protein of unknown function DUF1644, and Trihelix transcription factor ASIL1/2-like
A0A194YLA0, A0A1B6P9J5, A0A1B6PSG4, A0A1B6Q3D1, A0A1W0VY30, A0A1Z5RDG2, C5WM06_SORBI, C5WR55_SORBI, C5WV18_SORBI, C5X031_SORBI, C5X4F2_SORBI, C5XG36_SORBI, C5XMC3_SORBI, C5XP39_SORBI, C5XQK3_SORBI, C5XSI6_SORBI, C5XVK1_SORBI, C5YD15_SORBI, C5YXI9_SORBI -> Mixed, incl. Protein of unknown function (DUF1644), and Senescence regulator
A0A194YLA0, A0A1B6PSG4, A0A1W0VY30, C5WR55_SORBI, C5X031_SORBI, C5XMC3_SORBI -> Mixed, incl. Protein localization to cell cortex, and Protein of unknown function (DUF1644)
A0A1B6P9J5, A0A1B6Q3D1, A0A1Z5RDG2, C5WM06_SORBI, C5WV18_SORBI, C5X4F2_SORBI, C5YD15_SORBI, C5YXI9_SORBI -> Mixed, incl. Uncharacterized membrane protein At1g16860-like, and Protein of unknown function (DUF1644)
A0A194YQF9, A0A1B6P9W9, A0A1B6PM40, A0A1W0VWC7, C5WNE8_SORBI, C5WY69_SORBI, C5WZQ8_SORBI, C5X9L4_SORBI, C5XA44_SORBI, C5XG65_SORBI, C5XNW3_SORBI, C5XRT7_SORBI, C5XSY2_SORBI, C5Y986_SORBI, C5YD44_SORBI -> Mixed, incl. Protein of unknown function DUF2985, and Trihelix transcription factor ASIL1/2-like
